MapMan bin: Protein biosynthesis > aminoacyl-tRNA synthetase activities > glutamyl-tRNA-dependent amidotransferase complex
Species: Arabidopsis thaliana
Database: MapMan bin assignment (Mercator4 X4, Ensembl Plants 39)
Identifier: 17.2.8
Parent bin: Protein biosynthesis > aminoacyl-tRNA synthetase activities
Child terms with annotated genes: Protein biosynthesis > aminoacyl-tRNA synthetase activities > glutamyl-tRNA-dependent amidotransferase complex > GatB component (1); Protein biosynthesis > aminoacyl-tRNA synthetase activities > glutamyl-tRNA-dependent amidotransferase complex > GatC component (1)

Protein biosynthesis > aminoacyl-tRNA synthetase activities > glutamyl-tRNA-dependent amidotransferase complex > GatB component (1):
- GATB (GLU-ADT subunit B)

Protein biosynthesis > aminoacyl-tRNA synthetase activities > glutamyl-tRNA-dependent amidotransferase complex > GatC component (1):
- AT4G32915 (glutamyl-tRNA(Gln) amidotransferase subunit C)
